A KEGG organism pathway
Organism: Polaribacter pectinis (Prokaryotes > Bacteria > Bacteroidota > Polaribacter)
Projected from a reference pathway through KEGG orthologs, so not all of it need apply to this organism.
Only part of this genome's gene assignments is listed here.

[Reactions]
Propanoyl-CoA <=> Propenoyl-CoA. Propanoyl-CoA + Oxygen <=> Propenoyl-CoA + Hydrogen peroxide (R12356, EC 1.3.3.6). Catalysed by acyl-CoA oxidase: H9W90_04415.
beta-Alanine => Pantothenate. ATP + (R)-Pantoate + beta-Alanine <=> AMP + Diphosphate + Pantothenate (R02473, EC 6.3.2.1). Catalysed by pantoate--beta-alanine ligase: H9W90_14190.
L-Aspartate => beta-Alanine. L-Aspartate <=> beta-Alanine + CO2 (R00489, EC 4.1.1.11). Catalysed by aspartate 1-decarboxylase: H9W90_14185.
3-Aminopropanal => beta-Alanine. 3-Aminopropanal + NAD+ + H2O <=> beta-Alanine + NADH + H+ (R00904, EC 1.2.1.3). Catalysed by aldehyde dehydrogenase (NAD+): H9W90_09280.
4-Aminobutyraldehyde => 4-Aminobutanoate. 4-Aminobutyraldehyde + NAD+ + H2O <=> 4-Aminobutanoate + NADH + H+ (R02549, EC 1.2.1.3). Catalysed by aldehyde dehydrogenase (NAD+): H9W90_09280.

Name of this pathway: beta-Alanine metabolism - Polaribacter pectinis
KEGG pathway ppec00410
Class: Metabolism > Metabolism of other amino acids
